EMBL GEMs Thermoanaerobacter kivui DSM 2030 LKT 1: Nucleotide Salvage Pathway
Organism: Thermoanaerobacter kivui DSM 2030 LKT 1
87 reactions and 37 genes.
The model file names no subsystems; reactions are grouped by the subsystem or pathway that their identifiers have in BiGG, VMH, KEGG or MetaCyc, so a group may be only a fragment of its pathway.

1. Adenylate kinase, EC 2.7.4.3
   AMP + ATP <=> 2 ADP  (cytosol)
   Genes: WP_049685801.1

2. Adentylate kinase (GTP), EC 2.7.4.4
   AMP + GTP <=> ADP + GDP  (cytosol)
   Genes: WP_049685801.1

3. Adenylate cyclase, EC 4.6.1.1
   ATP => CAMP + Diphosphate  (cytosol)
   Genes: WP_003869421.1

4. 3',5'-cyclic-nucleotide phosphodiesterase, EC 3.1.4.53
   CAMP + H2O => AMP + H+  (cytosol)
   Genes: WP_084574210.1

5. ATP amine hydrolysis (spontaneous), EC 3.5.4.18
   ATP + H+ + H2O => ITP + Ammonium  (cytosol)
   Genes: none (spontaneous)

6. Adentylate kinase (ITP)
   AMP + ITP <=> ADP + IDP  (cytosol)
   Genes: WP_049685801.1

7. Nucleoside-triphosphatase (ITP), EC 3.6.1.5
   H2O + ITP => H+ + IDP + Phosphate  (cytosol)
   Genes: WP_049685317.1

8. Nucleoside triphosphate pyrophosphorylase (itp), EC 3.6.1.8
   H2O + ITP => H+ + IMP + Diphosphate  (cytosol)
   Genes: WP_049684692.1 or WP_049685917.1

9. Cytosine deaminase, EC 3.5.4.1
   Cytosine + H+ + H2O => Ammonium + Uracil  (cytosol)
   Genes: WP_049684271.1

10. Deoxyuridine phosphorylase, EC 2.4.2.4
   Deoxyuridine + Phosphate <=> 2-Deoxy-D-ribose 1-phosphate + Uracil  (cytosol)
   Genes: WP_049684572.1

11. Purine-nucleoside phosphorylase (Deoxyadenosine), EC 2.4.2.1
   Deoxyadenosine + Phosphate <=> 2-Deoxy-D-ribose 1-phosphate + Adenine  (cytosol)
   Genes: WP_049685472.1

12. Purine-nucleoside phosphorylase (Deoxyguanosine), EC 2.4.2.4
   Deoxyguanosine + Phosphate <=> 2-Deoxy-D-ribose 1-phosphate + Guanine  (cytosol)
   Genes: WP_049685472.1

13. Purine-nucleoside phosphorylase (Deoxyinosine), EC 2.4.2.4
   Deoxyinosine + Phosphate <=> 2-Deoxy-D-ribose 1-phosphate + Hypoxanthine  (cytosol)
   Genes: WP_049685472.1

14. Thymidine phosphorylase, EC 2.4.2.4
   Phosphate + Thymidine <=> 2-Deoxy-D-ribose 1-phosphate + Thymine  (cytosol)
   Genes: WP_049684572.1

15. Hypoxanthine phosphoribosyltransferase (Hypoxanthine), EC 2.4.2.8
   Hypoxanthine + 5-Phospho-alpha-D-ribose 1-diphosphate => IMP + Diphosphate  (cytosol)
   Genes: WP_049685878.1

16. Purine-nucleoside phosphorylase (Inosine), EC 2.4.2.15
   Inosine + Phosphate <=> Hypoxanthine + Alpha-D-Ribose 1-phosphate  (cytosol)
   Genes: WP_049685472.1

17. Purine-nucleoside phosphorylase (Adenosine), EC 2.4.2.1
   Adenosine + Phosphate <=> Adenine + Alpha-D-Ribose 1-phosphate  (cytosol)
   Genes: WP_049685472.1

18. Adenine phosphoribosyltransferase, EC 2.4.2.8
   Adenine + 5-Phospho-alpha-D-ribose 1-diphosphate => AMP + Diphosphate  (cytosol)
   Genes: WP_049685090.1 or WP_049686007.1

19. Purine-nucleoside phosphorylase (Guanosine), EC 2.4.2.15
   Guanosine + Phosphate <=> Guanine + Alpha-D-Ribose 1-phosphate  (cytosol)
   Genes: WP_049685472.1

20. Guanine phosphoribosyltransferase, EC 2.4.2.8
   Guanine + 5-Phospho-alpha-D-ribose 1-diphosphate => GMP + Diphosphate  (cytosol)
   Genes: WP_049685090.1 or WP_049685878.1 or WP_049686007.1

21. Guanylate kinase (GMP:ATP), EC 2.7.4.8
   ATP + GMP <=> ADP + GDP  (cytosol)
   Genes: WP_049685327.1

22. 5'-nucleotidase (GMP), EC 3.1.3.5
   GMP + H2O => Guanosine + Phosphate  (cytosol)
   Genes: WP_049684459.1

23. Purine-nucleoside phosphorylase (Xanthosine), EC 2.4.2.1
   Phosphate + Xanthosine <=> Alpha-D-Ribose 1-phosphate + Xanthine  (cytosol)
   Genes: WP_049685472.1

24. Pyrimidine-nucleoside phosphorylase (uracil), EC 2.4.2.3
   Phosphate + Uridine <=> Alpha-D-Ribose 1-phosphate + Uracil  (cytosol)
   Genes: WP_049684572.1

25. Uracil phosphoribosyltransferase, EC 2.4.2.9
   5-Phospho-alpha-D-ribose 1-diphosphate + Uracil => Diphosphate + UMP  (cytosol)
   Genes: WP_004401205.1 or WP_049684353.1

26. 5'-nucleotidase (UMP), EC 3.1.3.5
   H2O + UMP => Phosphate + Uridine  (cytosol)
   Genes: WP_049684459.1

27. Uridine kinase  ATPUridine, EC 2.7.1.48
   ATP + Uridine => ADP + H+ + UMP  (cytosol)
   Genes: WP_049685501.1

28. UMP kinase, EC 2.7.4.4
   ATP + UMP <=> ADP + UDP  (cytosol)
   Genes: WP_049685194.1 or WP_049685248.1

29. Uridine kinase (GTP:Uridine), EC 2.7.1.48
   GTP + Uridine => GDP + H+ + UMP  (cytosol)
   Genes: WP_049685501.1

30. Xanthine phosphoribosyltransferase, EC 2.4.2.8
   5-Phospho-alpha-D-ribose 1-diphosphate + Xanthine => Diphosphate + Xanthosine 5'-phosphate  (cytosol)
   Genes: WP_049686007.1

31. 5'-nucleotidase (XMP), EC 3.1.3.5
   H2O + Xanthosine 5'-phosphate => Phosphate + Xanthosine  (cytosol)
   Genes: WP_049684459.1

32. Cytidylate kinase (CMP), EC 2.7.4.25
   ATP + CMP <=> ADP + CDP  (cytosol)
   Genes: WP_049685194.1

33. Nucleoside-diphosphate kinase (ATP:CDP), EC 2.7.4.6
   ATP + CDP <=> ADP + CTP  (cytosol)
   Genes: WP_003867735.1

34. Nucleoside-triphosphatase (CTP), EC 3.6.1.5
   CTP + H2O => CDP + H+ + Phosphate  (cytosol)
   Genes: WP_049685317.1

35. Ribonucleoside-diphosphate reductase (CDP), EC 1.17.4.1
   CDP + Reduced thioredoxin => DCDP + H2O + Oxidized thioredoxin  (cytosol)
   Genes: WP_049685099.1 or WP_049685851.1

36. Cytidylate kinase (dCMP), EC 2.7.4.25
   ATP + DCMP <=> ADP + DCDP  (cytosol)
   Genes: WP_049685194.1

37. Nucleoside-diphosphate kinase (ATP:dCDP), EC 2.7.4.6
   ATP + DCDP <=> ADP + DCTP  (cytosol)
   Genes: WP_003867735.1

38. Nucleoside triphosphate pyrophosphorylase (dctp), EC 3.6.1.65
   DCTP + H2O => DCMP + H+ + Diphosphate  (cytosol)
   Genes: WP_049684926.1 or WP_049685917.1

39. 5'-nucleotidase (dCMP), EC 3.1.3.89
   DCMP + H2O => Deoxycytidine + Phosphate  (cytosol)
   Genes: WP_049684459.1

40. Deoxycytidine deaminase, EC 3.5.4.5
   Deoxycytidine + H+ + H2O => Deoxyuridine + Ammonium  (cytosol)
   Genes: WP_049684570.1

41. Deoxyuridine kinase (ATP:Deoxyuridine), EC 2.7.1.21
   ATP + Deoxyuridine => ADP + DUMP + H+  (cytosol)
   Genes: WP_049684345.1

42. 5'-nucleotidase (dUMP), EC 3.1.3.89
   DUMP + H2O => Deoxyuridine + Phosphate  (cytosol)
   Genes: WP_049684459.1

43. Thymidylate synthase, EC 2.1.1.45
   DUMP + 5,10-Methylenetetrahydrofolate => 7,8-Dihydrofolate + DTMP  (cytosol)
   Genes: WP_049685731.1 or WP_084574247.1

44. DTMP kinase, EC 2.7.4.9
   ATP + DTMP <=> ADP + DTDP  (cytosol)
   Genes: WP_049684308.1

45. Nucleoside-diphosphate kinase (ATP:dTDP), EC 2.7.4.6
   ATP + DTDP <=> ADP + DTTP  (cytosol)
   Genes: WP_003867735.1

46. Nucleoside triphosphate pyrophosphorylase (dttp), EC 3.6.1.19
   DTTP + H2O => DTMP + H+ + Diphosphate  (cytosol)
   Genes: WP_049684926.1 or WP_049685917.1

47. 5'-nucleotidase (dTMP), EC 3.1.3.89
   DTMP + H2O => Phosphate + Thymidine  (cytosol)
   Genes: WP_049684459.1

48. Thymidine kinase (ATP:thymidine), EC 2.7.1.21
   ATP + Thymidine => ADP + DTMP + H+  (cytosol)
   Genes: WP_049684345.1

49. Uridylate kinase (dUMP), EC 2.7.4.9
   ATP + DUMP <=> ADP + DUDP  (cytosol)
   Genes: WP_049684308.1 or WP_049685194.1 or WP_049685248.1

50. Nucleoside-diphosphate kinase (ATP:dUDP), EC 2.7.4.6
   ATP + DUDP <=> ADP + DUTP  (cytosol)
   Genes: WP_003867735.1

51. DUTP diphosphatase, EC 3.6.1.23
   DUTP + H2O => DUMP + H+ + Diphosphate  (cytosol)
   Genes: WP_049684926.1 or WP_049685226.1

52. Nucleoside triphosphate pyrophosphorylase (ctp), EC 3.6.1.8
   CTP + H2O => CMP + H+ + Diphosphate  (cytosol)
   Genes: WP_049685917.1

53. Ribonucleoside triphosphate reductase  CTP, EC 1.17.4.2
   CTP + Reduced thioredoxin => DCTP + H2O + Oxidized thioredoxin  (cytosol)
   Genes: WP_049685553.1

54. Diguanylate cyclase
   2 GTP => 2 Diphosphate + Cyclic diguanosine monophosphate  (cytosol)
   Genes: WP_049684948.1 or WP_049685850.1 or WP_049685922.1 or WP_049686098.1

55. GTP amine hydrolysis (spontaneous)
   GTP + H+ + H2O => Ammonium + XTP  (cytosol)
   Genes: none (spontaneous)

56. Nucleoside triphosphate pyrophosphorylase (xtp), EC 3.6.1.66
   H2O + XTP => H+ + Diphosphate + Xanthosine 5'-phosphate  (cytosol)
   Genes: WP_049684692.1

57. Linear diguanylate phosphodiesterase
   H2O + 5-Phosphoguanylyl(3->5)guanosine => 2 GMP + H+  (cytosol)

58. Nucleoside-diphosphate kinase (ATP:GDP), EC 2.7.4.6
   ATP + GDP <=> ADP + GTP  (cytosol)
   Genes: WP_003867735.1

59. Nucleoside-diphosphate kinase (ATP:UDP), EC 2.7.4.6
   ATP + UDP <=> ADP + UTP  (cytosol)
   Genes: WP_003867735.1

60. Nucleoside triphosphate pyrophosphorylase (utp), EC 3.6.1.8
   H2O + UTP => H+ + Diphosphate + UMP  (cytosol)
   Genes: WP_049685917.1

61. Ribonucleoside triphosphate reductase  UTP, EC 1.17.4.2
   Reduced thioredoxin + UTP => DUTP + H2O + Oxidized thioredoxin  (cytosol)
   Genes: WP_049685553.1

62. Nicotinate-nucleotide adenylyltransferase, EC 2.7.7.18
   ATP + H+ + Nicotinate D-ribonucleotide <=> Deamino-NAD+ + Diphosphate  (cytosol)
   Genes: WP_049684912.1

63. 5'-nucleotidase (CMP), EC 3.1.3.91
   CMP + H2O => Cytidine + Phosphate  (cytosol)
   Genes: WP_049684459.1

64. Cytidine deaminase, EC 3.5.4.5
   Cytidine + H+ + H2O => Ammonium + Uridine  (cytosol)
   Genes: WP_049684570.1

65. Cytidine kinase (GTP), EC 2.7.1.48
   Cytidine + GTP => CMP + GDP + H+  (cytosol)
   Genes: WP_049685501.1

66. 5'-nucleotidase (AMP), EC 3.1.3.5
   AMP + H2O => Adenosine + Phosphate  (cytosol)
   Genes: WP_049684459.1

67. Adenosine kinase, EC 2.7.1.74
   Adenosine + ATP => ADP + AMP + H+  (cytosol)
   Genes: WP_049685801.1

68. Nucleoside-triphosphatase (GTP), EC 3.6.5.6
   GTP + H2O => GDP + H+ + Phosphate  (cytosol)
   Genes: WP_049685317.1

69. Nucleoside triphosphate pyrophosphorylase (gtp), EC 3.6.1.8
   GTP + H2O => GMP + H+ + Diphosphate  (cytosol)
   Genes: WP_049685917.1

70. Nucleoside triphosphate pyrophosphorylase (atp), EC 3.6.1.8
   ATP + H2O => AMP + H+ + Diphosphate  (cytosol)
   Genes: WP_049685917.1

71. Ribonucleoside-diphosphate reductase (ADP), EC 1.17.4.1
   ADP + Reduced thioredoxin => DADP + H2O + Oxidized thioredoxin  (cytosol)
   Genes: WP_049685099.1 or WP_049685851.1

72. Deoxyadenylate kinase, EC 2.7.4.3
   ATP + DAMP <=> ADP + DADP  (cytosol)
   Genes: WP_049684316.1 or WP_049685801.1

73. Nucleoside-diphosphate kinase (ATP:dADP), EC 2.7.4.6
   ATP + DADP <=> ADP + DATP  (cytosol)
   Genes: WP_003867735.1

74. DATP amine hydrolysis (spontaneous)
   DATP + H+ + H2O => DITP + Ammonium  (cytosol)
   Genes: none (spontaneous)

75. Nucleoside triphosphate pyrophosphorylase (ditp), EC 3.6.1.66
   DITP + H2O => DIMP + H+ + Diphosphate  (cytosol)
   Genes: WP_049684692.1 or WP_049685917.1

76. 5'-nucleotidase (dIMP)
   DIMP + H2O => Deoxyinosine + Phosphate  (cytosol)

77. Nucleoside triphosphate pyrophosphorylase (datp), EC 3.6.1.19
   DATP + H2O => DAMP + H+ + Diphosphate  (cytosol)
   Genes: WP_049685917.1

78. 5'-nucleotidase (dAMP), EC 3.1.3.89
   DAMP + H2O => Deoxyadenosine + Phosphate  (cytosol)
   Genes: WP_049684459.1

79. Ribonucleoside-diphosphate reductase (GDP), EC 1.17.4.1
   GDP + Reduced thioredoxin => DGDP + H2O + Oxidized thioredoxin  (cytosol)
   Genes: WP_049685099.1 or WP_049685851.1

80. Deoxyguanylate kinase (dGMP:ATP), EC 2.7.4.8
   ATP + DGMP <=> ADP + DGDP  (cytosol)
   Genes: WP_049685327.1

81. Nucleoside-diphosphate kinase (ATP:dGDP), EC 2.7.4.6
   ATP + DGDP <=> ADP + DGTP  (cytosol)
   Genes: WP_003867735.1

82. Nucleoside triphosphate pyrophosphorylase (dgtp), EC 3.6.1.19
   DGTP + H2O => DGMP + H+ + Diphosphate  (cytosol)
   Genes: WP_049685917.1

83. 5'-nucleotidase (dGMP), EC 3.1.3.89
   DGMP + H2O => Deoxyguanosine + Phosphate  (cytosol)
   Genes: WP_049684459.1

84. Nucleoside triphosphate tripolyhydrolase, EC 3.1.5.1
   DGTP + H2O => Deoxyguanosine + Inorganic triphosphate  (cytosol)
   Genes: WP_049686251.1

85. Ribonucleoside-diphosphate reductase (UDP), EC 1.17.4.1
   Reduced thioredoxin + UDP => DUDP + H2O + Oxidized thioredoxin  (cytosol)
   Genes: WP_049685099.1 or WP_049685851.1

86. Ribonucleoside triphosphate reductase  ATP, EC 1.17.4.2
   ATP + Reduced thioredoxin => DATP + H2O + Oxidized thioredoxin  (cytosol)
   Genes: WP_049685553.1

87. Ribonucleoside triphosphate reductase  GTP, EC 1.17.4.2
   GTP + Reduced thioredoxin => DGTP + H2O + Oxidized thioredoxin  (cytosol)
   Genes: WP_049685553.1